MapMan bin: Solute transport > carrier-mediated transport > CPA superfamily > CPA-1 family > proton:cation antiporter (NHX)
Species: Elaeis guineensis
Database: MapMan bin assignment (PLAZA 5.0)
Identifier: 24.2.8.1.1
Parent bin: Solute transport > carrier-mediated transport > CPA superfamily > CPA-1 family

Genes assigned to this bin (7):
p5.00_sc00198_p0013, p5.00_sc00055_p0031, p5.00_sc00211_p0005, p5.00_sc00096_p0079, p5.00_sc00108_p0045, p5.00_sc00010_p0199, p5.00_sc00021_p0018
